One subsystem of EMBL GEMs Marinobacterium georgiense DSM 11526, a genome-scale metabolic model of Marinobacterium georgiense DSM 11526: 4 reactions and 2 genes.
The model file names no subsystems; reactions are grouped by the subsystem or pathway that their identifiers have in BiGG, VMH, KEGG or MetaCyc, so a group may be only a fragment of its pathway.

- 2 Fe3+ [extracellular space] + Ubiquinol [cytosol] → 2 Fe2+ [extracellular space] + 2 H+ [extracellular space] + Ubiquinone [cytosol]. Quinon:iron(III) oxidoreductase, no gene assigned.
- 2 Flavodoxin reduced + H+ + NADH + 2 NADP+ ⇌ 2 Flavodoxin semi oxidized + NAD+ + 2 NADPH in the cytosol. Flavodoxin : nadp reductase, no gene assigned.
- Ferrocytochrome c C42H53FeN8O6S2 + Ferricytochrome c ⇌ Ferricytochrome b + Ferrocytochrome C in the cytosol. Cytochrome b Cytochrome c electron transfer, encoded by WP_091822622.1.
- Menaquinol 8 [cytosol] + 2 Ferricytochrome b [cytosol] → Menaquinone 8 [cytosol] + 2 H+ [periplasm] + 2 Ferrocytochrome c C42H53FeN8O6S2 [cytosol]. Cytochrome b Menaquinone oxidoreductase, encoded by WP_091826578.1.

Subsystem: Energy Metabolism